Fructan biosynthesis

Organism: Triticum urartu
Source: Plant Reactome R-TUR-1119360; GO: fructan biosynthetic process (GO:0010146)

Inferred computationally, by protein orthology, from the curated rice pathway; names of forms and residue numbers follow that pathway's proteins.

Part of: Carbohydrate metabolism

Steps:

Step 1: sucrose+sucrose->1-kestotriose+beta-D-glucose
Inputs: 2 Suc
Outputs: 1-kestotriose + beta-D-glucose
Compartment: cytosol
Catalyst: beta-fructofuranosidase, sucrose 1F-fructosyltransferase activity (EC 2.4.1.99)
Where:
  Suc = sucrose
  1-kestotriose = 1-kestose
  beta-D-glucose = D-glucopyranose
  beta-fructofuranosidase = any of Homologues of glycosyl hydrolases (LOC_OS02G01590.1), LOC125539190
  Homologues of glycosyl hydrolases (LOC_OS02G01590.1) = any of LOC125515535, LOC125514116, LOC125512517

Genes (4): LOC125512517, LOC125514116, LOC125515535, LOC125539190